7,8-dihydroneopterin triphosphate biosynthesis in Leptospira gomenensis

Class: Cofactor biosynthesis. Proteins placed by automatic annotation (unreviewed entries).

Sub-pathway: 7,8-dihydroneopterin triphosphate from GTP
Step 1 of 1: GTP cyclohydrolase I (EC 3.5.4.16). Genes: folE (EHQ17_17700, A0A5F1YZ75)
  GTP + H2O = 7,8-dihydroneopterin 3'-triphosphate + formate + H(+) [RHEA:17473]
